A KEGG organism pathway
Organism: Streptomyces albidoflavus (Prokaryotes > Bacteria > Actinomycetota > Streptomyces)
Genes are placed on KEGG's reference pathway by orthology. The organism may not use every step.

Reactions:
3-Chloro-2-methyldienelactone => 3-Chloro-2-methylmaleylacetate. 3-Chloro-2-methyldienelactone + H2O <=> 3-Chloro-2-methylmaleylacetate (R09220, EC 3.1.1.45). Catalysed by carboxymethylenebutenolidase: XNR_2481.
2-Chloro-5-methyl-cis-dienelactone => 2-Chloro-5-methylmaleylacetate. 2-Chloro-5-methyl-cis-dienelactone + H2O <=> 2-Chloro-5-methylmaleylacetate (R09222, EC 3.1.1.45). Catalysed by carboxymethylenebutenolidase: XNR_2481.

Name of this pathway: Toluene degradation - Streptomyces albidoflavus
KEGG pathway salb00623
Class: Metabolism > Xenobiotics biodegradation and metabolism
